A KEGG organism pathway
Organism: Corynebacterium massiliense (Prokaryotes > Bacteria > Actinomycetota > Corynebacterium)
The steps and any description are KEGG's general ones. This genome's genes are matched to them by orthology.

[Reactions]
  3-Fumarylpyruvate => Pyruvate + Fumarate. 3-Fumarylpyruvate + H2O <=> Fumarate + Pyruvate (R01085, EC 3.7.1.5). Catalysed by acylpyruvate hydrolase: CMASS_03580.
  Succinate semialdehyde => Succinate. Succinate semialdehyde + NAD+ + H2O <=> Succinate + NADH + H+ (R00713, EC 1.2.1.16). Catalysed by succinate-semialdehyde dehydrogenase / glutarate-semialdehyde dehydrogenase: gabD1 (CMASS_01540), gabD2 (CMASS_02480), davD (CMASS_02565).
  Succinate semialdehyde => Succinate. Succinate semialdehyde + NADP+ + H2O <=> Succinate + NADPH + H+ (R00714, EC 1.2.1.16, 1.2.1.79). Catalysed by succinate-semialdehyde dehydrogenase / glutarate-semialdehyde dehydrogenase: gabD1, gabD2, davD.

This pathway is Tyrosine metabolism - Corynebacterium massiliense.
KEGG pathway cmas00350
Class: Metabolism > Amino acid metabolism
